Gut microbiome atlas model msp_0453: Reactions with no subsystem (part 3 of 3)
Organism: unclassified Clostridiales 5 (metagenomic species pangenome msp_0453)
449 reactions.

- NADPH + H+ + 3-Oxooctadecanoyl-[acyl-carrier protein] → NADP + R-3-Hydroxyoctadecanoyl-acyl-carrierprotein- in the cytosol. 3-oxoacyl-[acyl-carrier-protein] reductase (n-C18:0) (EC 1.1.1.100), no gene assigned.
- NADPH + H+ + 3-oxo-cis-vacc-11-enoyl-[acyl-carrier protein] → NADP + (R)-3-hydroxy-cis-vacc-11-enoyl-[acyl-carrier protein] in the cytosol. 3-oxoacyl-[acyl-carrier-protein] reductase (n-C18:1) (EC 1.1.1.100), no gene assigned.
- NADPH + H+ + Acetoacetyl-ACP → NADP + (R)-3-Hydroxyacyl-[acyl-carrier protein] in the cytosol. 3-oxoacyl-[acyl-carrier-protein] reductase (n-C4:0) (EC 1.1.1.100), no gene assigned.
- 2 S-Adenosyl-L-methionine + phosphatidylethanolamine dihexadec-9enoyl → 2 S-Adenosyl-homocysteine + 3 H+ + cyclopropane phosphatidylethanolamine dihexadec-9,10-cyclo-anoyl in the cytosol. cyclopropane fatty acid synthase (Phosphatidylethanolamine, n-C16:0) (EC 2.1.1.79), no gene assigned.
- 2 S-Adenosyl-L-methionine + Phosphatidylglycerol dihexadec-9-enoyl → 2 S-Adenosyl-homocysteine + 2 H+ + cyclopropane phosphatidylglycerol dihexadec-9,10-cyclo-anoyl in the cytosol. cyclopropane fatty acid synthase (Phosphatidylglycerol, n-C16:0) (EC 2.1.1.79), no gene assigned.
- 2 S-Adenosyl-L-methionine + phosphatidylethanolamine dioctadec-11-enoyl → 2 S-Adenosyl-homocysteine + 3 H+ + cyclopropane phosphatidylethanolamine dioctadec-11,12-cyclo-anoyl in the cytosol. cyclopropane fatty acid synthase (Phosphatidylethanolamine, n-C18:0) (EC 2.1.1.79), no gene assigned.
- 2 S-Adenosyl-L-methionine + Phosphatidylglycerol dioctadec-11-enoyl → 2 S-Adenosyl-homocysteine + 2 H+ + cyclopropane phosphatidylglycerol dioctadec-11,12-cyclo-anoyl in the cytosol. cyclopropane fatty acid synthase (Phosphatidylglycerol, n-C18:0) (EC 2.1.1.79), no gene assigned.
- ATP + 1,2-Diacyl-sn-glycerol didodecanoyl → ADP + 1,2-didodecanoyl-sn-glycerol 3-phosphate in the cytosol. diacylglycerol kinase (n-C12:0) (EC 2.7.1.107), no gene assigned.
- ATP + 1,2-Diacyl-sn-glycerol ditetradecanoyl → ADP + 1,2-ditetradecanoyl-sn-glycerol 3-phosphate in the cytosol. diacylglycerol kinase (n-C14:0) (EC 2.7.1.107), no gene assigned.
- ATP + 1,2-Diacyl-sn-glycerol ditetradec-7-enoyl → ADP + 1,2-ditetradec-7-enoyl-sn-glycerol 3-phosphate in the cytosol. diacylglycerol kinase (n-C14:1) (EC 2.7.1.107), no gene assigned.
- ATP + 1,2-Diacyl-sn-glycerol dihexadecanoyl → ADP + 1,2-dihexadecanoyl-sn-glycerol 3-phosphate in the cytosol. diacylglycerol kinase (n-C16:0) (EC 2.7.1.107), no gene assigned.
- ATP + 1,2-Diacyl-sn-glycerol dihexadec-9-enoyl → ADP + 1,2-dihexadec-9-enoyl-sn-glycerol 3-phosphate in the cytosol. diacylglycerol kinase (n-C16:1) (EC 2.7.1.107), no gene assigned.
- ATP + 1,2-Diacyl-sn-glycerol dioctadecanoyl → ADP + 1,2-dioctadecanoyl-sn-glycerol 3-phosphate in the cytosol. diacylglycerol kinase (n-C18:0) (EC 2.7.1.107), no gene assigned.
- ATP + 1,2-Diacyl-sn-glycerol dioctadec-11-enoyl → ADP + 1,2-dioctadec-11-enoyl-sn-glycerol 3-phosphate in the cytosol. diacylglycerol kinase (n-C18:1) (EC 2.7.1.107), no gene assigned.
- H2O + (2E)-Octadecenoyl-CoA → (S)-3-Hydroxyoctadecanoyl-CoA in the cytosol. 3-hydroxyacyl-CoA dehydratase (3-hydroxyoctadecanoyl-CoA) (EC 4.2.1.17), no gene assigned.
- H2O + Tetradecenoyl-ACP → H+ + ACP + tetradecenoate in the cytosol. fatty-acyl-ACP hydrolase (EC 3.1.2.14), no gene assigned.
- H2O + Hexadecenoyl-ACP → H+ + ACP + hexadecenoate in the cytosol. fatty-acyl-ACP hydrolase (EC 3.1.2.14), no gene assigned.
- ATP + CoA + H+ + Decanoate → PPi + AMP + Decanoyl-CoA in the cytosol. fatty-acid-CoA ligase (decanoate transport via vectoral Co-A coupling) (EC 6.2.1.3), no gene assigned.
- ATP + CoA + H+ + Hexanoate → PPi + AMP + Hexanoyl-CoA in the cytosol. fatty-acid-CoA ligase (hexanoate transport via vectoral Co-A coupling) (EC 6.2.1.3), no gene assigned.
- ATP + CoA + H+ + octanoate → PPi + AMP + Octanoyl-CoA in the cytosol. fatty-acid-CoA ligase (octanoate transport via vectoral Co-A coupling) (EC 6.2.1.3), no gene assigned.
- H2O + Glycerophosphoserine → L-Serine + Glycerol-3-phosphate in the cytosol. Glycerophosphodiester phosphodiesterase (Glycerophosphoserine) (EC 3.1.4.46), no gene assigned.
- L-Serine + CDP-diacylglycerol → CMP + phosphatidylserine (Ecoli) in the cytosol. Phosphatidylserine syntase (Ecoli) (EC 2.7.8.8), no gene assigned.
- H2O + 1-Acyl-sn-glycero-3-phosphoethanolamine dodecanoyl → H+ + Glycerophosphoethanolamine + ddca in the cytosol. Lysophospholipase L1 (2-acylglycerophosphoethanolamine, n-C12:0) (periplasm) (EC 3.1.1.5), no gene assigned.
- H2O + 1-Acyl-sn-glycero-3-phosphoethanolamine tetradecanoyl → H+ + Glycerophosphoethanolamine + Myristic acid in the cytosol. Lysophospholipase L1 (2-acylglycerophosphoethanolamine, n-C14:0) (periplasm) (EC 3.1.1.5), no gene assigned.
- H2O + 1-Acyl-sn-glycero-3-phosphoethanolamine tetradec-7-enoyl → H+ + Glycerophosphoethanolamine + tetradecenoate in the cytosol. Lysophospholipase L1 (2-acylglycerophosphoethanolamine, n-C14:1) (periplasm) (EC 3.1.1.5), no gene assigned.
- H2O + 1-Acyl-sn-glycero-3-phosphoethanolamine hexadecanoyl → H+ + Palmitate + Glycerophosphoethanolamine in the cytosol. Lysophospholipase L1 (2-acylglycerophosphoethanolamine, n-C16:0) (periplasm) (EC 3.1.1.5), no gene assigned.
- H2O + 1-Acyl-sn-glycero-3-phosphoethanolamine hexadec-9-enoyl → H+ + Glycerophosphoethanolamine + hexadecenoate in the cytosol. Lysophospholipase L1 (2-acylglycerophosphoethanolamine, n-C16:1) (periplasm) (EC 3.1.1.5), no gene assigned.
- H2O + H+ + L-2-Lysophosphatidylethanolamine → Glycerophosphoethanolamine + ocdca in the cytosol. Lysophospholipase L1 (2-acylglycerophosphoethanolamine, n-C18:0) (periplasm) (EC 3.1.1.5), no gene assigned.
- H2O + L-2-Lysophosphatidylethanolamine → H+ + Glycerophosphoethanolamine + octadecenoate in the cytosol. Lysophospholipase L1 (2-acylglycerophosphoethanolamine, n-C18:1) (periplasm) (EC 3.1.1.5), no gene assigned.
- H2O + 1-Acyl-sn-glycero-3-phosphoglycerol dodecanoyl → H+ + ddca + Glycerophosphoglycerol in the cytosol. Lysophospholipase L1 (2-acylglycerophosphoglycerol, n-C12:0) (periplasm) (EC 3.1.1.5), no gene assigned.
- H2O + Glycerophosphoglycerol → Glycerol-3-phosphate + Glycerol in the cytosol. Glycerophosphodiester phosphodiesterase (Glycerophosphoglycerol) (EC 3.1.4.46), no gene assigned.
- H2O + 1-Acyl-sn-glycero-3-phosphoglycerol tetradecanoyl → H+ + Glycerophosphoglycerol + Myristic acid in the cytosol. Lysophospholipase L1 (2-acylglycerophosphoglycerol, n-C14:0) (periplasm) (EC 3.1.1.5), no gene assigned.
- H2O + 1-Acyl-sn-glycero-3-phosphoglycerol tetradec-7-enoyl → H+ + Glycerophosphoglycerol + tetradecenoate in the cytosol. Lysophospholipase L1 (2-acylglycerophosphoglycerol, n-C14:1) (periplasm) (EC 3.1.1.5), no gene assigned.
- H2O + 1-Acyl-sn-glycero-3-phosphoglycerol hexadecanoyl → H+ + Palmitate + Glycerophosphoglycerol in the cytosol. Lysophospholipase L1 (2-acylglycerophosphoglycerol, n-C16:0) (periplasm) (EC 3.1.1.5), no gene assigned.
- H2O + 1-Acyl-sn-glycero-3-phosphoglycerol hexadec-9-enoyl → H+ + Glycerophosphoglycerol + hexadecenoate in the cytosol. Lysophospholipase L1 (2-acylglycerophosphoglycerol, n-C16:1) (periplasm) (EC 3.1.1.5), no gene assigned.
- H2O + 1-Acyl-sn-glycero-3-phosphoglycerol octadecanoyl → H+ + ocdca + Glycerophosphoglycerol in the cytosol. Lysophospholipase L1 (2-acylglycerophosphoglycerol, n-C18:0) (periplasm) (EC 3.1.1.5), no gene assigned.
- H2O + 1-Acyl-sn-glycero-3-phosphoglycerol octadec-11-enoyl → H+ + Glycerophosphoglycerol + octadecenoate in the cytosol. Lysophospholipase L1 (2-acylglycerophosphoglycerol, n-C18:1) (periplasm) (EC 3.1.1.5), no gene assigned.
- H2O + 2-dodecanoyl-sn-glycerol 3-phosphate → H+ + Glycerol-3-phosphate + ddca in the cytosol. Lysophospholipase L2 (2-acylglycerophosphotidate, n-C12:0) (EC 3.1.1.5), no gene assigned.
- H2O + 2-tetradecanoyl-sn-glycerol 3-phosphate → H+ + Glycerol-3-phosphate + Myristic acid in the cytosol. Lysophospholipase L2 (2-acylglycerophosphotidate, n-C14:0) (EC 3.1.1.5), no gene assigned.
- H2O + 2-tetradec-7-enoyl-sn-glycerol 3-phosphate → H+ + Glycerol-3-phosphate + tetradecenoate in the cytosol. Lysophospholipase L2 (2-acylglycerophosphotidate, n-C14:1) (EC 3.1.1.5), no gene assigned.
- H2O + 2-hexadecanoyl-sn-glycerol 3-phosphate → H+ + Glycerol-3-phosphate + Palmitate in the cytosol. Lysophospholipase L2 (2-acylglycerophosphotidate, n-C16:0) (EC 3.1.1.5), no gene assigned.
- H2O + 2-hexadec-9-enoyl-sn-glycerol 3-phosphate → H+ + Glycerol-3-phosphate + hexadecenoate in the cytosol. Lysophospholipase L2 (2-acylglycerophosphotidate, n-C16:1) (EC 3.1.1.5), no gene assigned.
- H2O + 2-octadecanoyl-sn-glycerol 3-phosphate → H+ + Glycerol-3-phosphate + ocdca in the cytosol. Lysophospholipase L2 (2-acylglycerophosphotidate, n-C18:0) (EC 3.1.1.5), no gene assigned.
- H2O + 2-octadec-11-enoyl-sn-glycerol 3-phosphate → H+ + Glycerol-3-phosphate + octadecenoate in the cytosol. Lysophospholipase L2 (2-acylglycerophosphotidate, n-C18:1) (EC 3.1.1.5), no gene assigned.
- H2O + 2-Acyl-sn-glycero-3-phosphoethanolamine dodecanoyl → H+ + Glycerophosphoethanolamine + ddca in the cytosol. Lysophospholipase L2 (2-acylglycerophosphoethanolamine, n-C12:0) (EC 3.1.1.5), no gene assigned.
- H2O + 2-Acyl-sn-glycero-3-phosphoethanolamine tetradecanoyl → H+ + Glycerophosphoethanolamine + Myristic acid in the cytosol. Lysophospholipase L2 (2-acylglycerophosphoethanolamine, n-C14:0) (EC 3.1.1.5), no gene assigned.
- H2O + 2-Acyl-sn-glycero-3-phosphoethanolamine tetradec-7-enoyl → H+ + Glycerophosphoethanolamine + tetradecenoate in the cytosol. Lysophospholipase L2 (2-acylglycerophosphoethanolamine, n-C14:1) (EC 3.1.1.5), no gene assigned.
- H2O + 2-Acyl-sn-glycero-3-phosphoethanolamine (n-C16:0) → H+ + Palmitate + Glycerophosphoethanolamine in the cytosol. Lysophospholipase L2 (2-acylglycerophosphoethanolamine, n-C16:0) (EC 3.1.1.5), no gene assigned.
- H2O + 2-Acyl-sn-glycero-3-phosphoethanolamine hexadec-9-enoyl → H+ + Glycerophosphoethanolamine + hexadecenoate in the cytosol. Lysophospholipase L2 (2-acylglycerophosphoethanolamine, n-C16:1) (EC 3.1.1.5), no gene assigned.
- H2O + 2-Acyl-sn-glycero-3-phosphoethanolamine (n-C18:0) → H+ + Glycerophosphoethanolamine + ocdca in the cytosol. Lysophospholipase L2 (2-acylglycerophosphoethanolamine, n-C18:0) (EC 3.1.1.5), no gene assigned.
- H2O + 2-Acyl-sn-glycero-3-phosphoethanolamine octadec-11-enoyl → H+ + Glycerophosphoethanolamine + octadecenoate in the cytosol. Lysophospholipase L2 (2-acylglycerophosphoethanolamine, n-C18:1) (EC 3.1.1.5), no gene assigned.
- H2O + 2-Acyl-sn-glycero-3-phosphoglycerol dodecanoyl → H+ + ddca + Glycerophosphoglycerol in the cytosol. Lysophospholipase L2 (2-acylglycerophosphoglycerol, n-C12:0) (EC 3.1.1.5), no gene assigned.
- H2O + 2-Acyl-sn-glycero-3-phosphoglycerol tetradecanoyl → H+ + Glycerophosphoglycerol + Myristic acid in the cytosol. Lysophospholipase L2 (2-acylglycerophosphoglycerol, n-C14:0) (EC 3.1.1.5), no gene assigned.
- H2O + 2-Acyl-sn-glycero-3-phosphoglycerol tetradec-7-enoyl → H+ + Glycerophosphoglycerol + tetradecenoate in the cytosol. Lysophospholipase L2 (2-acylglycerophosphoglycerol, n-C14:1) (EC 3.1.1.5), no gene assigned.
- H2O + 2-Acyl-sn-glycero-3-phosphoglycerol hexadecanoyl → H+ + Palmitate + Glycerophosphoglycerol in the cytosol. Lysophospholipase L2 (2-acylglycerophosphoglycerol, n-C16:0) (EC 3.1.1.5), no gene assigned.
- H2O + 2-Acyl-sn-glycero-3-phosphoglycerol hexadec-9-enoyl → H+ + Glycerophosphoglycerol + hexadecenoate in the cytosol. Lysophospholipase L2 (2-acylglycerophosphoglycerol, n-C16:1) (EC 3.1.1.5), no gene assigned.
- H2O + 2-Acyl-sn-glycero-3-phosphoglycerol octadecanoyl → H+ + ocdca + Glycerophosphoglycerol in the cytosol. Lysophospholipase L2 (2-acylglycerophosphoglycerol, n-C18:0) (EC 3.1.1.5), no gene assigned.
- H2O + 2-Acyl-sn-glycero-3-phosphoglycerol octadec-11-enoyl → H+ + Glycerophosphoglycerol + octadecenoate in the cytosol. Lysophospholipase L2 (2-acylglycerophosphoglycerol, n-C18:1) (EC 3.1.1.5), no gene assigned.
- H2O + two disacharide linked murein units, pentapeptide crosslinked tetrapeptide (A2pm->D-ala) (middle of chain) ⇌ Ala-Ala + two disacharide linked murein units, tripeptide crosslinked tetrapeptide (A2pm->D-ala) (middle of chain) in the cytosol. murein L,D-carboxypeptidase (murein5px4p) (periplasm) (EC 3.4.17.13), no gene assigned.
- H2O + two linked disacharide pentapeptide murein units (uncrosslinked, middle of chain) ⇌ Ala-Ala + two linked disacharide pentapeptide and tripeptide murein units (uncrosslinked, middle of chain) in the cytosol. murein L,D-carboxypeptidase (murein5p5p) (periplasm) (EC 3.4.17.13), no gene assigned.
- H2O + dIMP → Phosphate + H+ + Deoxyinosine in the cytosol. 5'-nucleotidase (dIMP) (EC 3.1.3.5), no gene assigned.
- H2O + GTP → H+ + Guanosine + Triphosphate in the cytosol. Nucleoside triphosphate tripolyhydrolase (EC 3.1.5.1), no gene assigned.
- H2O + UDP-N-acetylglucosamine → UMP + N-Acetyl-D-glucosamine1-phosphate in the cytosol. UDP-N-acetyl-D-glucosamine pyrophosphohydrolase (periplasm) (EC 3.6.1.45), no gene assigned.
- H2O + UDP-galactose → UMP + D-Galactose 1-phosphate in the cytosol. UDPgalactose pyrophosphohydrolase (EC 3.6.1.45), no gene assigned.
- H2O + UDPglucuronate → UMP + D-Glucuronate 1-phosphate in the cytosol. UDP-D-glucuronate pyrophosphohydrolase (periplasm) (EC 3.6.1.45), no gene assigned.
- NADH + H+ + L-Sorbose → NAD + D-Gulitol in the cytosol. L-sorbitol dehydrogenase (L-sorbose-producing) (EC 1.1.1.14), no gene assigned.
- Amylose ⇌ Glycogen in the cytosol. 1,4-alpha-glucan branching enzyme (EC 2.4.1.18), no gene assigned.
- Phosphate + H+ + Glycogen ⇌ Glucose-1-phosphate + glycogen(n-1) in the cytosol. cpd00155 phosphorylase (EC 2.4.1.1), no gene assigned.
- Phosphate + H+ + branching glycogen ⇌ Glucose-1-phosphate + glycogen(n-1)branch in the cytosol. glycogen phosphorylase (EC 2.4.1.1), no gene assigned.
- ADPglucose + glycogen(n-1) ⇌ ADP + Glycogen in the cytosol. glycogen synthase (ADPGlc) (EC 2.4.1.21), no gene assigned.
- Glycogen ⇌ branching glycogen in the cytosol. 1,4-alpha-glucan branching enzyme (glycogen -> bglycogen) (EC 2.4.1.18), no gene assigned.
- UDP-glucose + glycogen(n-1) ⇌ UDP + Glycogen in the cytosol. glycogen synthase (UDPGlc) (EC 2.4.1.11), no gene assigned.
- 2-Methylcitrate → Pyruvate + Succinate in the cytosol. methyisocitrate lyase, mitochondrial (EC 4.1.3.30), no gene assigned.
- ATP + CoA + H+ + hexacosanoate → PPi + AMP + Hexacosanoyl-CoA in the cytosol. fatty-acid--CoA ligase (n-C26:0), peroxisomal (EC 6.2.1.3), no gene assigned.
- ATP + CoA + H+ + tetracosanoate → PPi + AMP + Lignoceroyl-CoA in the cytosol. fatty-acid--CoA ligase (n-C24:0), peroxisomal (EC 6.2.1.3), no gene assigned.
- H2O + Octadecynoyl-ACP → H+ + ACP + octadecynoate in the cytosol. fatty-acyl-ACP hydrolase (EC 3.1.2.14), no gene assigned.
- ATP + CoA + H+ + octadecynoate → PPi + AMP + Octadecynoyl-CoA in the cytosol. fatty-acid--CoA ligase (octadecynoate) (EC 6.2.1.3), no gene assigned.
- H2O + Octadecenoyl-ACP → H+ + ACP + octadecenoate in the cytosol. fatty-acyl-ACP hydrolase (EC 3.1.2.14), no gene assigned.
- H2O + trans-Hexacos-2-enoyl-CoA ⇌ (S)-3-Hydroxyhexacosyl-CoA in the cytosol. 3-hydroxyacyl-CoA dehydratase (3-hydroxyhexacosyl-CoA), peroxisomal (EC 4.2.1.17), no gene assigned.
- AIR → Phosphate + Glycolaldehyde + Toxopyrimidine in the cytosol. 4-amino-5-hydroxymethyl-2-methylpyrimidine synthetase, no gene assigned.
- 2,3-Dihydroxy-3-methylvalerate → H2O + (R)-2-Oxo-3-methylpentanoate in the cytosol. dihydroxy-acid dehydratase (2,3-dihydroxy-3-methylpentanoate) (EC 4.2.1.9), no gene assigned.
- Starch ⇌ Dextrin in the cytosol. alpha-amylase (EC 3.2.1.1), no gene assigned.
- 2 H2O + Arabinan ⇌ 3 L-Arabinose in the cytosol. alpha-N-arabinofuranosidase (EC 3.2.1.55), no gene assigned.
- H2O + 1,4-beta-D-Xylan ⇌ Xylose in the cytosol. xylan 1,4-beta-xylosidase (EC 3.2.1.37), no gene assigned.
- ATP + CoA + Fatty acid (Iso-C16:1) → PPi + AMP + Iso-C16:1 CoA in the cytosol. fatty-acid--CoA ligase (Iso-C16:1) (EC 6.2.1.3), no gene assigned.
- ATP + CoA + Fatty acid (Anteiso-C17:1) → PPi + AMP + Anteiso-C17:1 CoA in the cytosol. fatty-acid--CoA ligase (anteiso-C17:1) (EC 6.2.1.3), no gene assigned.
- ATP + CoA + Fatty acid (Iso-C17:1) → PPi + AMP + Iso-C17:1 CoA in the cytosol. fatty-acid--CoA ligase (Iso-C17:1) (EC 6.2.1.3), no gene assigned.
- H2O + CMP + H+ → NH3 + UMP in the cytosol. dCMP deaminase (CMP) (EC 3.5.4.12), no gene assigned.
- NAD + GTP → NADP + GDP in the cytosol. NAD kinase (GTP) (EC 2.7.1.23), no gene assigned.
- NAD + dGTP → NADP + dGDP in the cytosol. NAD kinase (dGTP) (EC 2.7.1.23), no gene assigned.
- NAD + TTP → NADP + dTDP in the cytosol. NAD kinase (dTTP) (EC 2.7.1.23), no gene assigned.
- 45 CDPglycerol + N-Acetyl-beta-D-mannosaminyl-1,4-N-acetyl-D- glucosaminyldiphosphoundecaprenol → 45 CMP + Prenol-45n teichoic acid in the cytosol. CDP-glycerol:poly(glycerophosphate) glycerophosphotransferase (EC 2.7.8.12), no gene assigned.
- 45 UDP-glucose + Prenol-45n teichoic acid → 45 UDP + Prenol-45n teichoic acid-glucose substituted in the cytosol. Poly(glycerol-phosphate) alpha-glucosyltransferase (EC 2.4.1.52), no gene assigned.
- ATP + 1,2-Diisoheptadecanoyl-sn-glycerol → ADP + 1,2-diisoheptadecanoyl-sn-glycerol 3-phosphate in the cytosol. isoheptadecanoyl-Diacylglycerol kinase (EC 2.7.1.107), no gene assigned.
- ATP + 1,2-Dianteisoheptadecanoyl-sn-glycerol → ADP + 1,2-dianteisoheptadecanoyl-sn-glycerol 3-phosphate in the cytosol. anteisoheptadecanoyl-Diacylglycerol kinase (EC 2.7.1.107), no gene assigned.
- ATP + 1,2-Diisotetradecanoyl-sn-glycerol → ADP + 1,2-diisotetradecanoyl-sn-glycerol 3-phosphate in the cytosol. isotetradecanoyl-Diacylglycerol kinase (EC 2.7.1.107), no gene assigned.
- ATP + 1,2-Diisopentadecanoyl-sn-glycerol → ADP + 1,2-diisopentadecanoyl-sn-glycerol 3-phosphate in the cytosol. isopentadecanoyl-Diacylglycerol kinase (EC 2.7.1.107), no gene assigned.
- ATP + 1,2-Dianteisopentadecanoyl-sn-glycerol → ADP + 1,2-dianteisopentadecanoyl-sn-glycerol 3-phosphate in the cytosol. anteisopentadecanoyl-Diacylglycerol kinase (EC 2.7.1.107), no gene assigned.
- ATP + 1,2-Diisohexadecanoyl-sn-glycerol → ADP + 1,2-diisohexadecanoyl-sn-glycerol 3-phosphate in the cytosol. isohexadecanoyl-Diacylglycerol kinase (EC 2.7.1.107), no gene assigned.
- 24 CDPglycerol + Diglucosyl-1,2 dipalmitoylglycerol → 24 CMP + Palmitoyllipoteichoic acid (n=24), linked, unsubstituted in the cytosol. palmitoyl-lipoteichoic acid synthesis (n=24), linked, unsubstituted (EC 2.7.8.12), no gene assigned.
- 24 UDP-glucose + Palmitoyllipoteichoic acid (n=24), linked, unsubstituted → 24 UDP + Palmitoyllipoteichoic acid (n=24), linked, glucose substituted in the cytosol. palmitoyl-lipoteichoic acid synthesis (n=24), linked, glucose substituted (EC 2.4.1.52), no gene assigned.
- 24 CDPglycerol + Diglucosyl-1,2 dimyristoylglycerol → 24 CMP + Myristoyllipoteichoic acid (n=24), linked, unsubstituted in the cytosol. myristoyl-lipoteichoic acid synthesis (n=24), linked, unsubstituted (EC 2.7.8.12), no gene assigned.
- 24 UDP-glucose + Myristoyllipoteichoic acid (n=24), linked, unsubstituted → 24 UDP + Myristoyllipoteichoic acid (n=24), linked, glucose substituted in the cytosol. myristoyl-lipoteichoic acid synthesis (n=24), linked, glucose substituted (EC 2.4.1.52), no gene assigned.
- 24 CDPglycerol + Diglucosyl-1,2 distearoylglycerol → 24 CMP + Stearoyllipoteichoic acid (n=24), linked, unsubstituted in the cytosol. stearoyl-lipoteichoic acid synthesis (n=24), linked, unsubstituted (EC 2.7.8.12), no gene assigned.
- 24 UDP-glucose + Stearoyllipoteichoic acid (n=24), linked, unsubstituted → 24 UDP + Stearoyllipoteichoic acid (n=24), linked, glucose substituted in the cytosol. stearoyl-lipoteichoic acid synthesis (n=24), linked, glucose substituted (EC 2.4.1.52), no gene assigned.
- 24 CDPglycerol + Diglucosyl-1,2 diisoheptadecanoylglycerol → 24 CMP + Isoheptadecanoyllipoteichoic acid (n=24), linked, unsubstituted in the cytosol. isoheptadecanoyl-lipoteichoic acid synthesis (n=24), linked, unsubstituted (EC 2.7.8.12), no gene assigned.
- 24 UDP-glucose + Isoheptadecanoyllipoteichoic acid (n=24), linked, unsubstituted → 24 UDP + Isoheptadecanoyllipoteichoic acid (n=24), linked, glucose substituted in the cytosol. isoheptadecanoyl-lipoteichoic acid synthesis (n=24), linked, glucose substituted (EC 2.4.1.52), no gene assigned.
- 24 CDPglycerol + Diglucosyl-1,2 dianteisoheptadecanoylglycerol → 24 CMP + Anteisoheptadecanoyllipoteichoic acid (n=24), linked, unsubstituted in the cytosol. anteisoheptadecanoyl-lipoteichoic acid synthesis (n=24), linked, unsubstituted (EC 2.7.8.12), no gene assigned.
- 24 UDP-glucose + Anteisoheptadecanoyllipoteichoic acid (n=24), linked, unsubstituted → 24 UDP + Anteisoheptadecanoyllipoteichoic acid (n=24), linked, glucose substituted in the cytosol. anteisoheptadecanoyl-lipoteichoic acid synthesis (n=24), linked, glucose substituted (EC 2.4.1.52), no gene assigned.
- 24 CDPglycerol + Diglucosyl-1,2 diisotetradecanoylglycerol → 24 CMP + Isotetradecanoyllipoteichoic acid (n=24), linked, unsubstituted in the cytosol. isotetradecanoyl-lipoteichoic acid synthesis (n=24), linked, unsubstituted (EC 2.7.8.12), no gene assigned.
- 24 UDP-glucose + Isotetradecanoyllipoteichoic acid (n=24), linked, unsubstituted → 24 UDP + Isotetradecanoyllipoteichoic acid (n=24), linked, glucose substituted in the cytosol. isotetradecanoyl-lipoteichoic acid synthesis (n=24), linked, glucose substituted (EC 2.4.1.52), no gene assigned.
- 24 CDPglycerol + Diglucosyl-1,2 diisopentadecanoylglycerol → 24 CMP + Isopentadecanoyllipoteichoic acid (n=24), linked, unsubstituted in the cytosol. isopentadecanoyl-lipoteichoic acid synthesis (n=24), linked, unsubstituted (EC 2.7.8.12), no gene assigned.
- 24 UDP-glucose + Isopentadecanoyllipoteichoic acid (n=24), linked, unsubstituted → 24 UDP + Isopentadecanoyllipoteichoic acid (n=24), linked, glucose substituted in the cytosol. isopentadecanoyl-lipoteichoic acid synthesis (n=24), linked, glucose substituted (EC 2.4.1.52), no gene assigned.
- 24 CDPglycerol + Diglucosyl-1,2 dianteisopentadecanoylglycerol → 24 CMP + Anteisopentadecanoyllipoteichoic acid (n=24), linked, unsubstituted in the cytosol. anteisopentadecanoyl-lipoteichoic acid synthesis (n=24), linked, unsubstituted (EC 2.7.8.12), no gene assigned.
- 24 UDP-glucose + Anteisopentadecanoyllipoteichoic acid (n=24), linked, unsubstituted → 24 UDP + Anteisopentadecanoyllipoteichoic acid (n=24), linked, glucose substituted in the cytosol. anteisopentadecanoyl-lipoteichoic acid synthesis (n=24), linked, glucose substituted (EC 2.4.1.52), no gene assigned.
- 24 CDPglycerol + Diglucosyl-1,2 diisohexadecanoylglycerol → 24 CMP + Isohexadecanoyllipoteichoic acid (n=24), linked, unsubstituted in the cytosol. isohexadecanoyl-lipoteichoic acid synthesis (n=24), linked, unsubstituted (EC 2.7.8.12), no gene assigned.
- 24 UDP-glucose + Isohexadecanoyllipoteichoic acid (n=24), linked, unsubstituted → 24 UDP + Isohexadecanoyllipoteichoic acid (n=24), linked, glucose substituted in the cytosol. isohexadecanoyl-lipoteichoic acid synthesis (n=24), linked, glucose substituted (EC 2.4.1.52), no gene assigned.
- ATP + CoA + H+ + fa1 → PPi + AMP + Iso-C14:0 CoA in the cytosol. fatty-acid--CoA ligase (Iso-C14:0) (EC 6.2.1.3), no gene assigned.
- ATP + CoA + H+ + fa4 → PPi + AMP + Anteiso-C15:0 CoA in the cytosol. fatty-acid--CoA ligase (anteiso-C15:0) (EC 6.2.1.3), no gene assigned.
- ATP + CoA + H+ + fa3 → PPi + AMP + Iso-C15:0 CoA in the cytosol. fatty-acid--CoA ligase (Iso-C15:0) (EC 6.2.1.3), no gene assigned.
- ATP + CoA + H+ + fa6 → PPi + AMP + Iso-C16:0 CoA in the cytosol. fatty-acid--CoA ligase (Iso-C16:0) (EC 6.2.1.3), no gene assigned.
- ATP + CoA + H+ + fa12 → PPi + AMP + Anteiso-C17:0 CoA in the cytosol. fatty-acid--CoA ligase (anteiso-C17:0) (EC 6.2.1.3), no gene assigned.
- ATP + CoA + H+ + fa11 → PPi + AMP + Iso-C17:0 CoA in the cytosol. fatty-acid--CoA ligase (Iso-C17:0) (EC 6.2.1.3), no gene assigned.
- H2O + Fructoselysine 6-phosphate ⇌ L-Lysine + D-glucose-6-phosphate in the cytosol. rxn11511 (EC 3.5.-.-), no gene assigned.
- ATP + L-Lysine + H+ + tRNA(Lys) → PPi + AMP + L-Lysine-tRNA (Lys) in the cytosol. Lysyl-tRNA synthetase (EC 6.1.1.6), no gene assigned.
- S-Adenosyl-L-methionine + tRNA uridine → S-Adenosyl-homocysteine + H+ + tRNA containing thymine in the cytosol. S-Adenosyl-L-methionine:tRNA (uracil-5-)-methyltransferase (EC 2.1.1.35), no gene assigned.
- S-Adenosyl-L-methionine + tRNA guanine → S-Adenosyl-homocysteine + H+ + tRNA containing N1-methylguanine in the cytosol. S-Adenosyl-L-methionine:tRNA (guanine-N1-)-methyltransferase (EC 2.1.1.31), no gene assigned.
- S-Adenosyl-L-methionine + tRNA guanine → S-Adenosyl-homocysteine + tRNA containing N7-methylguanine in the cytosol. S-Adenosyl-L-methionine:tRNA (guanine-N7-)-methyltransferase (EC 2.1.1.33), no gene assigned.
- S-Adenosyl-L-methionine + tRNA guanine → S-Adenosyl-homocysteine + H+ + tRNA containing 2'-O-methylguanosine in the cytosol. S-Adenosyl-L-methionine:tRNA (guanosine-2'-O-)-methyltransferase (EC 2.1.1.34), no gene assigned.
- H2O + Penicillin G → H+ + Benzylpenicilloic acid in the cytosol. rxn11599 (EC 3.5.2.6), no gene assigned.
- D-Threonine → Glycine + Acetaldehyde in the cytosol. D-threonine acetaldehyde-lyase (glycine-forming) (EC 4.1.2.42), no gene assigned.
- D-Allothreonine → Glycine + Acetaldehyde in the cytosol. rxn11730 (EC 4.1.2.42), no gene assigned.
- S-Adenosyl-L-methionine + tRNA UpsiC → S-Adenosyl-homocysteine + H+ + tRNA TpsiC in the cytosol. S-Adenosyl-L-methionine:tRNA (uracil-5-)-methyltransferase (EC 2.1.1.35), no gene assigned.
- Fe2+ + Protoporphyrin ⇌ Heme + 2 H+ in the cytosol. ferrochelatase, no gene assigned.
- PPi + AICAR ⇌ PRPP + C04051 in the cytosol. adenine phosphoribosyltransferase (EC 2.4.2.7), no gene assigned.
- H2O + Crotonyl-CoA ⇌ 3-Hydroxybutyryl-CoA in the cytosol. 3-Hydroxybutyryl-CoA-hydratase, no gene assigned.
- NAD + 3-Hydroxybutyryl-CoA ⇌ NADH + H+ + Acetoacetyl-CoA in the cytosol. 3-Hydroxybutyryl-CoA-reductase, no gene assigned.
- NADP + H+ + ferrodoxin (reduced form 4:2) ⇌ NADPH + ferrodoxin (oxidized form 4:2) in the cytosol. ferredoxin-NADP reductase (EC 1.18.1.2), no gene assigned.
- L-Proline + Ubiquinone-8 → H+ + 1-Pyrroline-5-carboxylate + Ubiquinol-8 in the cytosol. proline oxidase (EC 1.5.1.2), no gene assigned.
- 2 Undecaprenyl-diphospho-N-acetylmuramoyl--N-acetylglucosamine-L-ala-D-glu-meso-2-6-diaminopimeloyl-D-ala-D-ala → 2 H+ + 2 Bactoprenyl diphosphate + two linked disacharide pentapeptide murein units (uncrosslinked, middle of chain) in the cytosol. Peptidoglycan subunit synthesis, no gene assigned.
- ATP + tRNA uridine + C15812 ⇌ PPi + AMP + C15811 + tRNA containing s2U in the cytosol. [enzyme]-S-sulfanylcysteine:tRNA-uridine sulfurtransferase(ATP-hydrolysing) (EC 2.8.1.4), no gene assigned.
- AMP + Cytochrome c3+ + Selenite → 2 H+ + Cytochrome c2+ + Adenylylselenate in the cytosol. AMP,sulfite:(acceptor) oxidoreductase (EC 1.8.99.2), no gene assigned.
- 2 Cytochrome c2+ + Adenylylselenate → AMP + 2 Cytochrome c3+ + Selenite in the cytosol. AMP,sulfite:(acceptor) oxidoreductase (EC 1.8.99.2), no gene assigned.
- ATP + Protein tyrosine → ADP + Protein tyrosine phosphate in the cytosol. ATP:[protein]-L-tyrosine O-phosphotransferase (receptor-type) (EC 2.7.10.1, 2.7.10.2, 2.7.12.1, 2.7.12.2), no gene assigned.
- H2O + Protein tyrosine phosphate → Phosphate + H+ + Protein tyrosine in the cytosol. Protein-tyrosine-phosphate phosphohydrolase (EC 3.1.3.48), no gene assigned.